A KEGG organism pathway
Organism: Paracoccus aminophilus (Prokaryotes > Bacteria > Alphaproteobacteria > Paracoccus)
Genes are placed on KEGG's reference pathway by orthology. The organism may not use every step.

## Reaction sequence 1 (genes listed for only part of it)
Step 1: D-Erythrose 4-phosphate <=> 4-Phospho-D-erythronate. Reaction R01825. No gene is listed for this step.
Step 2: 4-Phospho-D-erythronate <=> 2-Oxo-3-hydroxy-4-phosphobutanoate. Reaction R04210. No gene is listed for this step.
Step 3: 2-Oxo-3-hydroxy-4-phosphobutanoate <=> O-Phospho-4-hydroxy-L-threonine. O-Phospho-4-hydroxy-L-threonine + 2-Oxoglutarate <=> 2-Oxo-3-hydroxy-4-phosphobutanoate + L-Glutamate (R05085, EC 2.6.1.52). Catalysed by phosphoserine aminotransferase: JCM7686_3156.
Step 4: O-Phospho-4-hydroxy-L-threonine => 2-Amino-3-oxo-4-phosphonooxybutyrate. O-Phospho-4-hydroxy-L-threonine + NAD+ <=> 2-Amino-3-oxo-4-phosphonooxybutyrate + NADH + H+ (R05681, EC 1.1.1.262). Catalysed by 4-hydroxythreonine-4-phosphate dehydrogenase: JCM7686_0731.
Step 5: 2-Amino-3-oxo-4-phosphonooxybutyrate => 3-Amino-2-oxopropyl phosphate. 2-Amino-3-oxo-4-phosphonooxybutyrate <=> 3-Amino-2-oxopropyl phosphate + CO2 (R07406, EC 1.1.1.262). Catalysed by 4-hydroxythreonine-4-phosphate dehydrogenase: JCM7686_0731.
Step 6: 3-Amino-2-oxopropyl phosphate => Pyridoxine phosphate. 3-Amino-2-oxopropyl phosphate + 1-Deoxy-D-xylulose 5-phosphate <=> Pyridoxine phosphate + Orthophosphate + 2 H2O (R05838, EC 2.6.99.2). Catalysed by pyridoxine 5-phosphate synthase: JCM7686_0248.
Step 7: Pyridoxine phosphate => Pyridoxal phosphate. Pyridoxine phosphate + Oxygen <=> Hydrogen peroxide + Pyridoxal phosphate (R00278, EC 1.4.3.5). Catalysed by pyridoxamine 5'-phosphate oxidase: JCM7686_0768.

## Further reactions
- O-Phospho-4-hydroxy-L-threonine => 4-Hydroxy-L-threonine. O-Phospho-4-hydroxy-L-threonine + H2O <=> 4-Hydroxy-L-threonine + Orthophosphate (R05086, EC 4.2.3.1). Catalysed by threonine synthase: JCM7686_0920.
- Pyridoxal => Pyridoxal phosphate. ATP + Pyridoxal <=> ADP + Pyridoxal phosphate (R00174, EC 2.7.1.35). Catalysed by pyridoxine kinase: JCM7686_3336.
- Pyridoxine <=> Pyridoxal. Pyridoxine + Oxygen <=> Pyridoxal + Hydrogen peroxide (R01711, EC 1.4.3.5). Catalysed by pyridoxamine 5'-phosphate oxidase: JCM7686_0768.
- Pyridoxine => Pyridoxine phosphate. ATP + Pyridoxine <=> ADP + Pyridoxine phosphate (R01909, EC 2.7.1.35). Catalysed by pyridoxine kinase: JCM7686_3336.
- Pyridoxamine phosphate => Pyridoxal phosphate. Pyridoxamine phosphate + H2O + Oxygen <=> Pyridoxal phosphate + Ammonia + Hydrogen peroxide (R00277, EC 1.4.3.5). Catalysed by pyridoxamine 5'-phosphate oxidase: JCM7686_0768.
- Pyridoxamine <=> Pyridoxal. Pyridoxamine + H2O + Oxygen <=> Pyridoxal + Ammonia + Hydrogen peroxide (R01710, EC 1.4.3.5). Catalysed by pyridoxamine 5'-phosphate oxidase: JCM7686_0768.
- Pyridoxamine => Pyridoxamine phosphate. ATP + Pyridoxamine <=> ADP + Pyridoxamine phosphate (R02493, EC 2.7.1.35). Catalysed by pyridoxine kinase: JCM7686_3336.

This pathway is Vitamin B6 metabolism - Paracoccus aminophilus.
KEGG pathway pami00750
Class: Metabolism > Metabolism of cofactors and vitamins
